Pentose and glucuronate interconversion in Mixta theicola

Class: Carbohydrate metabolism. Proteins placed by automatic annotation (unreviewed entries).

Member: glucuronate isomerase (EC 5.3.1.12). Genes: uxaC (COO59_07770, A0A2K1QBI3)
  D-glucuronate = D-fructuronate [RHEA:13049]
  aldehydo-D-galacturonate = keto-D-tagaturonate [RHEA:27702]
Member: mannonate dehydratase (EC 4.2.1.8). Genes: uxuA (COO59_09835, A0A2K1Q9T8)
  D-mannonate = 2-dehydro-3-deoxy-D-gluconate + H2O [RHEA:20097]
